# Fatty acid degradation - Thermococcus profundus
KEGG pathway tprf00071
Organism: Thermococcus profundus (Prokaryotes > Archaea > Methanobacteriota > Thermococcus)
The steps and any description are KEGG's general ones. This genome's genes are matched to them by orthology.
Class: Metabolism > Lipid metabolism

Reactions
- 3-Oxohexanoyl-CoA <=> Butanoyl-CoA + Acetyl-CoA. Acetyl-CoA + Butanoyl-CoA <=> CoA + 3-Oxohexanoyl-CoA (R01177, EC 2.3.1.9). Catalysed by acetyl-CoA C-acetyltransferase: A3L09_09920.
- Acetoacetyl-CoA <=> Acetyl-CoA. 2 Acetyl-CoA <=> CoA + Acetoacetyl-CoA (R00238, EC 2.3.1.9). Catalysed by acetyl-CoA C-acetyltransferase: A3L09_09920.
- Oxidized rubredoxin => Reduced rubredoxin. 2 Reduced rubredoxin + NAD+ + H+ <=> 2 Oxidized rubredoxin + NADH (R02000, EC 1.18.1.4). Catalysed by rubredoxin---NAD(P)+ reductase: A3L09_06335.
- Reduced rubredoxin <=> Oxidized rubredoxin. 2 Reduced rubredoxin + NADP+ + H+ <=> 2 Oxidized rubredoxin + NADPH (R02002, EC 1.18.1.4). Catalysed by rubredoxin---NAD(P)+ reductase: A3L09_06335.
